Ether lipid biosynthesis in Pomatostomus ruficeps

Class: Glycerolipid metabolism. Proteins placed by automatic annotation (unreviewed entries).

Member: alkylglycerone-phosphate synthase (EC 2.5.1.26). Genes: Agps_1 (POSRUF_R00886, A0A7L2SYS8), Agps_0 (POSRUF_R00885, A0A7L2T1R9), Agps_2 (POSRUF_R01286, A0A7L2TRL2)
  a long chain fatty alcohol + a 1-acylglycerone 3-phosphate = a 1-O-alkylglycerone 3-phosphate + a long-chain fatty acid + H(+) [RHEA:36171]
